Fatty acid beta-oxidation in Algoriphagus machipongonensis

Class: Lipid metabolism. Proteins placed by automatic annotation (unreviewed entries).

Member: 3-hydroxyacyl-CoA dehydrogenase (EC 1.1.1.35). Genes: ALPR1_01140 (A3HUI1)
  a (3S)-3-hydroxyacyl-CoA + NAD(+) = a 3-oxoacyl-CoA + NADH + H(+) [RHEA:22432]
